# Lipopolysaccharide biosynthesis - Obesumbacterium proteus
KEGG pathway opo00540
Organism: Obesumbacterium proteus (Prokaryotes > Bacteria > Enterobacteria > Obesumbacterium)
Derived from the reference map by orthology, which does not show that the pathway is active here.
Class: Metabolism > Glycan biosynthesis and metabolism

Lipopolysaccharide (LPS) is the major component of the outer membrane of Gram-negative bacteria consisting of three domains: a hydrophobic anchor called lipid A, a non-repeating core oligosaccharide (OS) and a repetitive glycan polymer called O-antigen or O-polysaccharide (O-PS). The enzymes for the biosynthesis of lipid A are well conserved among Gram-negative bacterial species. The core OS connecting lipid A with O-antigen is divided into inner and outer parts. Five core types, K-12 and R1-R4, are identified in Escherichia coli, with the common inner part composed of Kdo (ketodeoxyoctulosonic acid) and Hep (heptose) residues and the outer part made of various sugar residues. O-antigen is the most variable part used for serotyping of pathogenic Escherichia coli, where about 170 types are known. All three domains are involved in toxicity, pathogenicity, antimicrobial resistance and other activities.

KDO2-lipid A biosynthesis, Raetz pathway, LpxL-LpxM type (module M00060, complete in this genome):
1) UDP-N-acetyl-alpha-D-glucosamine => UDP-3-O-(3-hydroxytetradecanoyl)-N-acetylglucosamine. (3R)-3-Hydroxytetradecanoyl-[acyl-carrier protein] + UDP-N-acetyl-alpha-D-glucosamine <=> Acyl-carrier protein + UDP-3-O-(3-hydroxytetradecanoyl)-N-acetylglucosamine (R04567, EC 2.3.1.129). Catalysed by UDP-N-acetylglucosamine acyltransferase: DSM2777_07835.
2) UDP-3-O-(3-hydroxytetradecanoyl)-N-acetylglucosamine => UDP-3-O-(3-hydroxytetradecanoyl)-D-glucosamine. UDP-3-O-(3-hydroxytetradecanoyl)-N-acetylglucosamine + H2O <=> UDP-3-O-(3-hydroxytetradecanoyl)-D-glucosamine + Acetate (R04587, EC 3.5.1.108). Catalysed by UDP-3-O-[3-hydroxymyristoyl] N-acetylglucosamine deacetylase: lpxC (DSM2777_07250).
3) UDP-3-O-(3-hydroxytetradecanoyl)-D-glucosamine => UDP-2,3-bis(3-hydroxytetradecanoyl)glucosamine. UDP-3-O-(3-hydroxytetradecanoyl)-D-glucosamine + (3R)-3-Hydroxytetradecanoyl-[acyl-carrier protein] <=> UDP-2,3-bis(3-hydroxytetradecanoyl)glucosamine + Acyl-carrier protein (R04550, EC 2.3.1.191). Catalysed by UDP-3-O-[3-hydroxymyristoyl] glucosamine N-acyltransferase: lpxD (DSM2777_07825).
4) UDP-2,3-bis(3-hydroxytetradecanoyl)glucosamine => Lipid X. UDP-2,3-bis(3-hydroxytetradecanoyl)glucosamine + H2O <=> UMP + Lipid X (R04549, EC 3.6.1.54). Catalysed by UDP-2,3-diacylglucosamine hydrolase: DSM2777_20320.
5) UDP-2,3-bis(3-hydroxytetradecanoyl)glucosamine + Lipid X => Lipid A disaccharide. UDP-2,3-bis(3-hydroxytetradecanoyl)glucosamine + Lipid X <=> UDP + Lipid A disaccharide (R04606, EC 2.4.1.182). Catalysed by lipid-A-disaccharide synthase: lpxB (DSM2777_07840).
6) Lipid A disaccharide => 2,3,2'3'-Tetrakis(3-hydroxytetradecanoyl)-D-glucosaminyl-1,6-beta-D-glucosamine 1,4'-bisphosphate. ATP + Lipid A disaccharide <=> ADP + 2,3,2'3'-Tetrakis(3-hydroxytetradecanoyl)-D-glucosaminyl-1,6-beta-D-glucosamine 1,4'-bisphosphate (R04657, EC 2.7.1.130). Catalysed by tetraacyldisaccharide 4'-kinase: lpxK (DSM2777_13560).
7) 2,3,2'3'-Tetrakis(3-hydroxytetradecanoyl)-D-glucosaminyl-1,6-beta-D-glucosamine 1,4'-bisphosphate => 3-Deoxy-D-manno-octulosonyl-lipid IV(A). 2,3,2'3'-Tetrakis(3-hydroxytetradecanoyl)-D-glucosaminyl-1,6-beta-D-glucosamine 1,4'-bisphosphate + CMP-3-deoxy-D-manno-octulosonate <=> 3-Deoxy-D-manno-octulosonyl-lipid IV(A) + CMP (R04658, EC 2.4.99.12). Catalysed by 3-deoxy-D-manno-octulosonic-acid transferase: DSM2777_03170.
8) 3-Deoxy-D-manno-octulosonyl-lipid IV(A) => KDO2-lipid IVA. 3-Deoxy-D-manno-octulosonyl-lipid IV(A) + CMP-3-deoxy-D-manno-octulosonate <=> KDO2-lipid IVA + CMP (R05074, EC 2.4.99.13). Catalysed by 3-deoxy-D-manno-octulosonic-acid transferase: DSM2777_03170.
9) KDO2-lipid IVA => Lauroyl-KDO2-lipid IV(A). Dodecanoyl-[acyl-carrier protein] + KDO2-lipid IVA <=> Lauroyl-KDO2-lipid IV(A) + Acyl-carrier protein (R05146, EC 2.3.1.241). Catalysed by Kdo2-lipid IVA lauroyltransferase/acyltransferase: DSM2777_22200.
10) Lauroyl-KDO2-lipid IV(A) => KDO2-lipid A. Tetradecanoyl-[acp] + Lauroyl-KDO2-lipid IV(A) <=> KDO2-lipid A + Acyl-carrier protein (R05075, EC 2.3.1.243). Catalysed by lauroyl-Kdo2-lipid IVA myristoyltransferase: DSM2777_09850.

Further reactions:
  1-Dephospho-KDO2-lipid A => 1-PEtN-KDO2-lipid A. Phosphatidylethanolamine + 1-Dephospho-KDO2-lipid A <=> Diacylglycerol + 1-PEtN-KDO2-lipid A (R12202, EC 2.7.8.43). Catalysed by lipid A ethanolaminephosphotransferase: DSM2777_10755.
  Undecaprenyl phosphate alpha-L-Ara4N + 2,3,2'3'-Tetrakis(3-hydroxytetradecanoyl)-D-glucosaminyl-1,6-beta-D-glucosamine 1,4'-bisphosphate => Lipid IIA. Undecaprenyl phosphate alpha-L-Ara4N + 2,3,2'3'-Tetrakis(3-hydroxytetradecanoyl)-D-glucosaminyl-1,6-beta-D-glucosamine 1,4'-bisphosphate <=> Lipid IIA + di-trans,poly-cis-Undecaprenyl phosphate (R09773, EC 2.4.2.43). Catalysed by 4-amino-4-deoxy-L-arabinose transferase: arnT (DSM2777_16840).
  Lipid IIA => Lipid IIB. Palmitoylphosphatidylcholine + Lipid IIA <=> 2-Acyl-sn-glycero-3-phosphocholine + Lipid IIB (R12206, EC 2.3.1.251). Catalysed by lipid IVA palmitoyltransferase: DSM2777_15715.
  2,3,2'3'-Tetrakis(3-hydroxytetradecanoyl)-D-glucosaminyl-1,6-beta-D-glucosamine 1,4'-bisphosphate => Lipid IVB. Palmitoylphosphatidylcholine + 2,3,2'3'-Tetrakis(3-hydroxytetradecanoyl)-D-glucosaminyl-1,6-beta-D-glucosamine 1,4'-bisphosphate <=> 2-Acyl-sn-glycero-3-phosphocholine + Lipid IVB (R12187, EC 2.3.1.251). Catalysed by lipid IVA palmitoyltransferase: DSM2777_15715.
  Undecaprenyl phosphate alpha-L-Ara4N + Lipid IVB => Lipid IIB. Undecaprenyl phosphate alpha-L-Ara4N + Lipid IVB <=> Lipid IIB + di-trans,poly-cis-Undecaprenyl phosphate (R12207, EC 2.4.2.43). Catalysed by 4-amino-4-deoxy-L-arabinose transferase: arnT.
  Deacyl-lipid IVA => Deacyl-lipid IVB. Palmitoylphosphatidylcholine + Deacyl-lipid IVA <=> 2-Acyl-sn-glycero-3-phosphocholine + Deacyl-lipid IVB (R12200, EC 2.3.1.251). Catalysed by lipid IVA palmitoyltransferase: DSM2777_15715.
  KDO2-lipid IVA => (9Z)-Hexadec-9-enoyl-KDO2-lipid IV(A). Hexadecenoyl-[acyl-carrier protein] + KDO2-lipid IVA <=> (9Z)-Hexadec-9-enoyl-KDO2-lipid IV(A) + Acyl-carrier protein (R10906, EC 2.3.1.242). Catalysed by KDO2-lipid IV(A) palmitoleoyltransferase: DSM2777_08335.
  (9Z)-Hexadec-9-enoyl-KDO2-lipid IV(A) => Palmitoleoyl-myristoyl-KDO2-lipid A. Tetradecanoyl-[acp] + (9Z)-Hexadec-9-enoyl-KDO2-lipid IV(A) <=> Palmitoleoyl-myristoyl-KDO2-lipid A + Acyl-carrier protein (R12197, EC 2.3.1.243). Catalysed by lauroyl-Kdo2-lipid IVA myristoyltransferase: DSM2777_09850.
  Undecaprenyl phosphate alpha-L-Ara4N + KDO2-lipid A => alpha-Kdo-(2->4)-alpha-Kdo-(2->6)-[4-P-L-Ara4N]-lipid A. KDO2-lipid A + Undecaprenyl phosphate alpha-L-Ara4N <=> alpha-Kdo-(2->4)-alpha-Kdo-(2->6)-[4-P-L-Ara4N]-lipid A + di-trans,poly-cis-Undecaprenyl phosphate (R09781, EC 2.4.2.43). Catalysed by 4-amino-4-deoxy-L-arabinose transferase: arnT.
  KDO2-lipid A => KDO2-lipid A 1-diphosphate. di-trans,poly-cis-Undecaprenyl diphosphate + KDO2-lipid A <=> di-trans,poly-cis-Undecaprenyl phosphate + KDO2-lipid A 1-diphosphate (R11186, EC 2.7.4.29). Catalysed by Kdo2-lipid A phosphotransferase: DSM2777_12920.
  KDO2-lipid A => PEtN-KDO2-lipid A. Phosphatidylethanolamine + KDO2-lipid A <=> 1,2-Diacyl-sn-glycerol + PEtN-KDO2-lipid A (R11204, EC 2.7.8.42). Catalysed by KDO II ethanolaminephosphotransferase: DSM2777_04155.
  KDO2-lipid A => KDO2-lipid A 1-(2-aminoethyl diphosphate). Phosphatidylethanolamine + KDO2-lipid A <=> Diacylglycerol + KDO2-lipid A 1-(2-aminoethyl diphosphate) (R11555, EC 2.7.8.43). Catalysed by lipid A ethanolaminephosphotransferase: DSM2777_10755.
  KDO2-lipid A 1-(2-aminoethyl diphosphate) => KDO2-lipid A 1,4'-bis(2-aminoethyl diphosphate). Phosphatidylethanolamine + KDO2-lipid A 1-(2-aminoethyl diphosphate) <=> Diacylglycerol + KDO2-lipid A 1,4'-bis(2-aminoethyl diphosphate) (R11557, EC 2.7.8.43). Catalysed by lipid A ethanolaminephosphotransferase: DSM2777_10755.
  KDO2-lipid A => C16-KDO2-lipid A. Palmitoylphosphatidylcholine + KDO2-lipid A <=> 2-Acyl-sn-glycero-3-phosphocholine + C16-KDO2-lipid A (R12211, EC 2.3.1.251). Catalysed by lipid IVA palmitoyltransferase: DSM2777_15715.
  Octadecanoyl-[acyl-carrier protein] + H. pylori KDO2-lipid IVA <=> Stearoyl-KDO2-lipid IVA + Acyl-carrier protein (R12193, EC 2.3.1.-). Catalysed by Kdo2-lipid IVA lauroyltransferase/acyltransferase: DSM2777_22200.
  3-Deoxy-D-manno-octulosonyl-lipid IV(A) + CMP-3-deoxy-D-manno-octulosonate <=> Di[3-deoxy-D-manno-octulosonyl]-lipid IV(A) + CMP (R06285, EC 2.4.99.13). Catalysed by 3-deoxy-D-manno-octulosonic-acid transferase: DSM2777_03170.

Other genes on the map:
  DSM2777_03225: ADP-heptose--LPS heptosyltransferase [K02843; EC 2.4.99.24]
  DSM2777_03185: heptose kinase [K02848; EC 2.7.1.235]
  DSM2777_03410: hypothetical protein [K19353; EC 2.7.8.-]
  DSM2777_03175: lipopolysaccharide core heptosyltransferase RfaQ [K02849; EC 2.4.99.25]
  DSM2777_03200: lipopolysaccharide biosynthesis protein [K02850; EC 2.7.1.-]
  DSM2777_03180: glucosyltransferase I RfaG [K02844; EC 2.4.1.-]
  DSM2777_03190: lipopolysaccharide 1,3-galactosyltransferase [K03275; EC 2.4.1.-]
  DSM2777_03205: galactosyltransferase [K12985; EC 2.4.1.-]
  DSM2777_03210: beta-1,4-galactosyltransferase [K23067]
  DSM2777_03215: ligase [K02847; EC 2.4.99.26]

Modules complete in this genome:
  KDO2-lipid A biosynthesis, Raetz pathway, LpxL-LpxM type (M00060)
